# Thecc1EG026349 targets

Organism: Theobroma cacao
Source: PlantRegMap
Method: promoter scan with the factor's binding motif, no further support

Genes with the motif in their promoter (1308):
Thecc1EG000019, Thecc1EG000060, Thecc1EG000068, Thecc1EG000073, Thecc1EG000076, Thecc1EG000080, Thecc1EG000088, Thecc1EG000116, Thecc1EG000157, Thecc1EG000159, Thecc1EG000166, Thecc1EG000385, Thecc1EG000392, Thecc1EG000399, Thecc1EG000410, Thecc1EG000415, Thecc1EG000436, Thecc1EG000464, Thecc1EG000468, Thecc1EG000498, Thecc1EG000509, Thecc1EG000548, Thecc1EG000559, Thecc1EG000562, Thecc1EG000590,
Thecc1EG000597, Thecc1EG000612, Thecc1EG000615, Thecc1EG000622, Thecc1EG000633, Thecc1EG000654, Thecc1EG000723, Thecc1EG000740, Thecc1EG000745, Thecc1EG000776, Thecc1EG000794, Thecc1EG000829, Thecc1EG000835, Thecc1EG000863, Thecc1EG000864, Thecc1EG000872, Thecc1EG000898, Thecc1EG000916, Thecc1EG000946, Thecc1EG000965, Thecc1EG001022, Thecc1EG001023, Thecc1EG001099, Thecc1EG001144, Thecc1EG001203,
Thecc1EG001227, Thecc1EG001246, Thecc1EG001248, Thecc1EG001317, Thecc1EG001369, Thecc1EG001400, Thecc1EG001430, Thecc1EG001467, Thecc1EG001473, Thecc1EG001476, Thecc1EG001479, Thecc1EG001513, Thecc1EG001521, Thecc1EG001568, Thecc1EG001609, Thecc1EG001642, Thecc1EG001643, Thecc1EG001656, Thecc1EG001688, Thecc1EG001890, Thecc1EG001899, Thecc1EG001905, Thecc1EG001909, Thecc1EG001928, Thecc1EG001947,
Thecc1EG002019, Thecc1EG002034, Thecc1EG002152, Thecc1EG002165, Thecc1EG002167, Thecc1EG002172, Thecc1EG002173, Thecc1EG002182, Thecc1EG002254, Thecc1EG002316, Thecc1EG002327, Thecc1EG002333, Thecc1EG002343, Thecc1EG002410, Thecc1EG002430, Thecc1EG002464, Thecc1EG002466, Thecc1EG002492, Thecc1EG002511, Thecc1EG002514, Thecc1EG002640, Thecc1EG002685, Thecc1EG002711, Thecc1EG002721, Thecc1EG002725,
Thecc1EG002784, Thecc1EG002831, Thecc1EG002894, Thecc1EG002959, Thecc1EG003004, Thecc1EG003029, Thecc1EG003206, Thecc1EG003511, Thecc1EG003585, Thecc1EG003704, Thecc1EG003812, Thecc1EG003843, Thecc1EG003855, Thecc1EG003902, Thecc1EG003905, Thecc1EG003908, Thecc1EG003925, Thecc1EG003961, Thecc1EG003962, Thecc1EG004002, Thecc1EG004025, Thecc1EG004029, Thecc1EG004064, Thecc1EG004126, Thecc1EG004135,
Thecc1EG004136, Thecc1EG004222, Thecc1EG004235, Thecc1EG004263, Thecc1EG004295, Thecc1EG004297, Thecc1EG004311, Thecc1EG004344, Thecc1EG004361, Thecc1EG004463, Thecc1EG004482, Thecc1EG004486, Thecc1EG004490, Thecc1EG004496, Thecc1EG004504, Thecc1EG004505, Thecc1EG004543, Thecc1EG004625, Thecc1EG004685, Thecc1EG004743, Thecc1EG004772, Thecc1EG004774, Thecc1EG004779, Thecc1EG004817, Thecc1EG004825,
Thecc1EG004852, Thecc1EG004920, Thecc1EG004951, Thecc1EG004987, Thecc1EG005021, Thecc1EG005034, Thecc1EG005053, Thecc1EG005058, Thecc1EG005082, Thecc1EG005104, Thecc1EG005122, Thecc1EG005147, Thecc1EG005150, Thecc1EG005180, Thecc1EG005192, Thecc1EG005202, Thecc1EG005224, Thecc1EG005247, Thecc1EG005269, Thecc1EG005280, Thecc1EG005289, Thecc1EG005403, Thecc1EG005408, Thecc1EG005409, Thecc1EG005424,
Thecc1EG005448, Thecc1EG005470, Thecc1EG005501, Thecc1EG005511, Thecc1EG005515, Thecc1EG005524, Thecc1EG005569, Thecc1EG005603, Thecc1EG005609, Thecc1EG005610, Thecc1EG005622, Thecc1EG005695, Thecc1EG005717, Thecc1EG005763, Thecc1EG005775, Thecc1EG005825, Thecc1EG005827, Thecc1EG005837, Thecc1EG005839, Thecc1EG005873, Thecc1EG005964, Thecc1EG005976, Thecc1EG005999, Thecc1EG006023, Thecc1EG006024,
Thecc1EG006054, Thecc1EG006066, Thecc1EG006067, Thecc1EG006072, Thecc1EG006086, Thecc1EG006087, Thecc1EG006133, Thecc1EG006156, Thecc1EG006177, Thecc1EG006180, Thecc1EG006212, Thecc1EG006216, Thecc1EG006247, Thecc1EG006286, Thecc1EG006293, Thecc1EG006295, Thecc1EG006298, Thecc1EG006302, Thecc1EG006316, Thecc1EG006343, Thecc1EG006344, Thecc1EG006358, Thecc1EG006386, Thecc1EG006388, Thecc1EG006398,
Thecc1EG006402, Thecc1EG006422, Thecc1EG006435, Thecc1EG006534, Thecc1EG006538, Thecc1EG006543, Thecc1EG006548, Thecc1EG006549, Thecc1EG006589, Thecc1EG006650, Thecc1EG006656, Thecc1EG006658, Thecc1EG006708, Thecc1EG006720, Thecc1EG006722, Thecc1EG006731, Thecc1EG006770, Thecc1EG006808, Thecc1EG006822, Thecc1EG006826, Thecc1EG006827, Thecc1EG006833, Thecc1EG006857, Thecc1EG006860, Thecc1EG006883,
Thecc1EG006887, Thecc1EG006938, Thecc1EG006992, Thecc1EG007058, Thecc1EG007069, Thecc1EG007107, Thecc1EG007129, Thecc1EG007130, Thecc1EG007141, Thecc1EG007150, Thecc1EG007151, Thecc1EG007154, Thecc1EG007155, Thecc1EG007180, Thecc1EG007181, Thecc1EG007313, Thecc1EG007352, Thecc1EG007386, Thecc1EG007414, Thecc1EG007417, Thecc1EG007433, Thecc1EG007436, Thecc1EG007437, Thecc1EG007466, Thecc1EG007481,
Thecc1EG007494, Thecc1EG007495, Thecc1EG007514, Thecc1EG007536, Thecc1EG007544, Thecc1EG007556, Thecc1EG007571, Thecc1EG007700, Thecc1EG007747, Thecc1EG007818, Thecc1EG007837, Thecc1EG007868, Thecc1EG007949, Thecc1EG007967, Thecc1EG008063, Thecc1EG008126, Thecc1EG008151, Thecc1EG008169, Thecc1EG008262, Thecc1EG008325, Thecc1EG008354, Thecc1EG008373, Thecc1EG008374, Thecc1EG008392, Thecc1EG008492,
Thecc1EG008611, Thecc1EG008656, Thecc1EG008721, Thecc1EG008767, Thecc1EG008799, Thecc1EG008900, Thecc1EG008934, Thecc1EG009090, Thecc1EG009162, Thecc1EG009367, Thecc1EG009464, Thecc1EG009598, Thecc1EG009681, Thecc1EG009682, Thecc1EG009742, Thecc1EG009743, Thecc1EG009825, Thecc1EG009923, Thecc1EG010223, Thecc1EG010250, Thecc1EG010294, Thecc1EG010333, Thecc1EG010392, Thecc1EG010400, Thecc1EG010466,
Thecc1EG010479, Thecc1EG010559, Thecc1EG010610, Thecc1EG010648, Thecc1EG010658, Thecc1EG010675, Thecc1EG010753, Thecc1EG010775, Thecc1EG010781, Thecc1EG010787, Thecc1EG010788, Thecc1EG010814, Thecc1EG010816, Thecc1EG010819, Thecc1EG010862, Thecc1EG010878, Thecc1EG010912, Thecc1EG010968, Thecc1EG010980, Thecc1EG011015, Thecc1EG011039, Thecc1EG011149, Thecc1EG011238, Thecc1EG011284, Thecc1EG011308,
Thecc1EG011351, Thecc1EG011358, Thecc1EG011386, Thecc1EG011391, Thecc1EG011392, Thecc1EG011431, Thecc1EG011473, Thecc1EG011474, Thecc1EG011517, Thecc1EG011525, Thecc1EG011541, Thecc1EG011605, Thecc1EG011621, Thecc1EG011625, Thecc1EG011714, Thecc1EG011716, Thecc1EG011750, Thecc1EG011775, Thecc1EG011777, Thecc1EG011789, Thecc1EG011803, Thecc1EG011849, Thecc1EG011850, Thecc1EG011851, Thecc1EG011892,
Thecc1EG011921, Thecc1EG011959, Thecc1EG011995, Thecc1EG011996, Thecc1EG012003, Thecc1EG012020, Thecc1EG012081, Thecc1EG012133, Thecc1EG012246, Thecc1EG012262, Thecc1EG012263, Thecc1EG012266, Thecc1EG012360, Thecc1EG012362, Thecc1EG012371, Thecc1EG012499, Thecc1EG012505, Thecc1EG012562, Thecc1EG012563, Thecc1EG012601, Thecc1EG012666, Thecc1EG012711, Thecc1EG012750, Thecc1EG012767, Thecc1EG012788,
Thecc1EG012838, Thecc1EG012913, Thecc1EG013400, Thecc1EG013401, Thecc1EG013719, Thecc1EG013758, Thecc1EG013922, Thecc1EG013925, Thecc1EG013938, Thecc1EG013943, Thecc1EG014020, Thecc1EG014027, Thecc1EG014044, Thecc1EG014094, Thecc1EG014102, Thecc1EG014160, Thecc1EG014213, Thecc1EG014256, Thecc1EG014265, Thecc1EG014361, Thecc1EG014433, Thecc1EG014439, Thecc1EG014490, Thecc1EG014511, Thecc1EG014544,
Thecc1EG014608, Thecc1EG014614, Thecc1EG014692, Thecc1EG014711, Thecc1EG014719, Thecc1EG014757, Thecc1EG014774, Thecc1EG014798, Thecc1EG014816, Thecc1EG014855, Thecc1EG014860, Thecc1EG014925, Thecc1EG014935, Thecc1EG015161, Thecc1EG015162, Thecc1EG015201, Thecc1EG015205, Thecc1EG015238, Thecc1EG015298, Thecc1EG015319, Thecc1EG015324, Thecc1EG015335, Thecc1EG015342, Thecc1EG015343, Thecc1EG015346,
Thecc1EG015349, Thecc1EG015381, Thecc1EG015383, Thecc1EG015385, Thecc1EG015409, Thecc1EG015423, Thecc1EG015424, Thecc1EG015427, Thecc1EG015439, Thecc1EG015444, Thecc1EG015445, Thecc1EG015488, Thecc1EG015506, Thecc1EG015513, Thecc1EG015564, Thecc1EG015566, Thecc1EG015586, Thecc1EG015658, Thecc1EG015736, Thecc1EG015799, Thecc1EG015809, Thecc1EG015813, Thecc1EG015874, Thecc1EG015877, Thecc1EG015882,
Thecc1EG015985, Thecc1EG016001, Thecc1EG016005, Thecc1EG016010, Thecc1EG016059, Thecc1EG016070, Thecc1EG016082, Thecc1EG016098, Thecc1EG016140, Thecc1EG016141, Thecc1EG016147, Thecc1EG016169, Thecc1EG016173, Thecc1EG016182, Thecc1EG016184, Thecc1EG016186, Thecc1EG016198, Thecc1EG016211, Thecc1EG016224, Thecc1EG016225, Thecc1EG016257, Thecc1EG016284, Thecc1EG016347, Thecc1EG016355, Thecc1EG016392,
Thecc1EG016403, Thecc1EG016408, Thecc1EG016426, Thecc1EG016457, Thecc1EG016474, Thecc1EG016490, Thecc1EG016496, Thecc1EG016497, Thecc1EG016500, Thecc1EG016514, Thecc1EG016549, Thecc1EG016582, Thecc1EG016637, Thecc1EG016647, Thecc1EG016650, Thecc1EG016655, Thecc1EG016660, Thecc1EG016661, Thecc1EG016715, Thecc1EG016785, Thecc1EG016821, Thecc1EG016938, Thecc1EG016939, Thecc1EG016953, Thecc1EG017067,
Thecc1EG017084, Thecc1EG017092, Thecc1EG017094, Thecc1EG017184, Thecc1EG017226, Thecc1EG017278, Thecc1EG017284, Thecc1EG017288, Thecc1EG017349, Thecc1EG017370, Thecc1EG017591, Thecc1EG017709, Thecc1EG017953, Thecc1EG017990, Thecc1EG018055, Thecc1EG018143, Thecc1EG018159, Thecc1EG018380, Thecc1EG018424, Thecc1EG018487, Thecc1EG018549, Thecc1EG018571, Thecc1EG018573, Thecc1EG018596, Thecc1EG018620,
Thecc1EG018688, Thecc1EG018709, Thecc1EG018710, Thecc1EG018731, Thecc1EG018809, Thecc1EG018911, Thecc1EG018972, Thecc1EG019074, Thecc1EG019104, Thecc1EG019114, Thecc1EG019130, Thecc1EG019173, Thecc1EG019201, Thecc1EG019212, Thecc1EG019241, Thecc1EG019270, Thecc1EG019386, Thecc1EG019400, Thecc1EG019429, Thecc1EG019491, Thecc1EG019599, Thecc1EG019660, Thecc1EG019672, Thecc1EG019725, Thecc1EG019729,
Thecc1EG019760, Thecc1EG019811, Thecc1EG019925, Thecc1EG019973, Thecc1EG020024, Thecc1EG020025, Thecc1EG020039, Thecc1EG020040, Thecc1EG020048, Thecc1EG020049, Thecc1EG020062, Thecc1EG020103, Thecc1EG020186, Thecc1EG020308, Thecc1EG020378, Thecc1EG020395, Thecc1EG020399, Thecc1EG020422, Thecc1EG020439, Thecc1EG020525, Thecc1EG020532, Thecc1EG020538, Thecc1EG020580, Thecc1EG020585, Thecc1EG020621,
Thecc1EG020626, Thecc1EG020649, Thecc1EG020657, Thecc1EG020661, Thecc1EG020697, Thecc1EG020704, Thecc1EG020738, Thecc1EG020739, Thecc1EG020740, Thecc1EG020746, Thecc1EG020783, Thecc1EG020791, Thecc1EG020838, Thecc1EG020840, Thecc1EG020855, Thecc1EG020907, Thecc1EG020983, Thecc1EG020996, Thecc1EG021008, Thecc1EG021015, Thecc1EG021098, Thecc1EG021107, Thecc1EG021128, Thecc1EG021134, Thecc1EG021188,
Thecc1EG021208, Thecc1EG021228, Thecc1EG021239, Thecc1EG021304, Thecc1EG021355, Thecc1EG021374, Thecc1EG021387, Thecc1EG021418, Thecc1EG021438, Thecc1EG021442, Thecc1EG021479, Thecc1EG021491, Thecc1EG021496, Thecc1EG021523, Thecc1EG021524, Thecc1EG021536, Thecc1EG021558, Thecc1EG021581, Thecc1EG021593, Thecc1EG021652, Thecc1EG021655, Thecc1EG021682, Thecc1EG021693, Thecc1EG021709, Thecc1EG021744,
Thecc1EG021745, Thecc1EG021777, Thecc1EG021785, Thecc1EG021839, Thecc1EG021843, Thecc1EG021870, Thecc1EG021873, Thecc1EG021901, Thecc1EG021910, Thecc1EG021931, Thecc1EG021932, Thecc1EG021959, Thecc1EG021981, Thecc1EG021990, Thecc1EG022002, Thecc1EG022003, Thecc1EG022011, Thecc1EG022017, Thecc1EG022044, Thecc1EG022100, Thecc1EG022116, Thecc1EG022148, Thecc1EG022157, Thecc1EG022197, Thecc1EG022198,
Thecc1EG022211, Thecc1EG022233, Thecc1EG022301, Thecc1EG022303, Thecc1EG022348, Thecc1EG022349, Thecc1EG022397, Thecc1EG022426, Thecc1EG022481, Thecc1EG022508, Thecc1EG022518, Thecc1EG022528, Thecc1EG022618, Thecc1EG022621, Thecc1EG022654, Thecc1EG022719, Thecc1EG022728, Thecc1EG022736, Thecc1EG022858, Thecc1EG022967, Thecc1EG023016, Thecc1EG023171, Thecc1EG023478, Thecc1EG023509, Thecc1EG023671,
Thecc1EG023785, Thecc1EG023795, Thecc1EG023865, Thecc1EG023866, Thecc1EG024019, Thecc1EG024064, Thecc1EG024085, Thecc1EG024143, Thecc1EG024145, Thecc1EG024299, Thecc1EG024329, Thecc1EG024356, Thecc1EG024409, Thecc1EG024427, Thecc1EG024487, Thecc1EG024491, Thecc1EG024509, Thecc1EG024626, Thecc1EG024731, Thecc1EG024747, Thecc1EG024810, Thecc1EG024853, Thecc1EG024871, Thecc1EG024872, Thecc1EG024937,
Thecc1EG024957, Thecc1EG025045, Thecc1EG025077, Thecc1EG025125, Thecc1EG025179, Thecc1EG025191, Thecc1EG025196, Thecc1EG025211, Thecc1EG025212, Thecc1EG025221, Thecc1EG025254, Thecc1EG025260, Thecc1EG025324, Thecc1EG025386, Thecc1EG025479, Thecc1EG025514, Thecc1EG025530, Thecc1EG025532, Thecc1EG025560, Thecc1EG025564, Thecc1EG025567, Thecc1EG025640, Thecc1EG025708, Thecc1EG025735, Thecc1EG025800,
Thecc1EG025855, Thecc1EG025884, Thecc1EG025885, Thecc1EG026000, Thecc1EG026001, Thecc1EG026005, Thecc1EG026052, Thecc1EG026121, Thecc1EG026181, Thecc1EG026253, Thecc1EG026350, Thecc1EG026407, Thecc1EG026431, Thecc1EG026572, Thecc1EG026573, Thecc1EG026587, Thecc1EG026597, Thecc1EG026634, Thecc1EG026654, Thecc1EG026669, Thecc1EG026706, Thecc1EG026730, Thecc1EG026732, Thecc1EG026754, Thecc1EG026791,
Thecc1EG026818, Thecc1EG026895, Thecc1EG026904, Thecc1EG026990, Thecc1EG027064, Thecc1EG027100, Thecc1EG027109, Thecc1EG027293, Thecc1EG027303, Thecc1EG027306, Thecc1EG027345, Thecc1EG027378, Thecc1EG027406, Thecc1EG027410, Thecc1EG027457, Thecc1EG027478, Thecc1EG027507, Thecc1EG027512, Thecc1EG027550, Thecc1EG027604, Thecc1EG027675, Thecc1EG028016, Thecc1EG028106, Thecc1EG028206, Thecc1EG028292,
Thecc1EG028331, Thecc1EG028523, Thecc1EG028581, Thecc1EG028587, Thecc1EG028681, Thecc1EG028684, Thecc1EG028737, Thecc1EG028751, Thecc1EG028755, Thecc1EG028763, Thecc1EG028764, Thecc1EG028765, Thecc1EG028841, Thecc1EG028868, Thecc1EG028872, Thecc1EG028910, Thecc1EG028939, Thecc1EG028954, Thecc1EG029068, Thecc1EG029078, Thecc1EG029101, Thecc1EG029119, Thecc1EG029218, Thecc1EG029219, Thecc1EG029260,
Thecc1EG029261, Thecc1EG029293, Thecc1EG029317, Thecc1EG029331, Thecc1EG029391, Thecc1EG029414, Thecc1EG029415, Thecc1EG029431, Thecc1EG029533, Thecc1EG029544, Thecc1EG029560, Thecc1EG029564, Thecc1EG029570, Thecc1EG029597, Thecc1EG029630, Thecc1EG029642, Thecc1EG029658, Thecc1EG029664, Thecc1EG029665, Thecc1EG029672, Thecc1EG029688, Thecc1EG029698, Thecc1EG029699, Thecc1EG029715, Thecc1EG029736,
Thecc1EG029817, Thecc1EG029823, Thecc1EG029824, Thecc1EG029887, Thecc1EG029909, Thecc1EG029931, Thecc1EG029952, Thecc1EG030025, Thecc1EG030033, Thecc1EG030051, Thecc1EG030060, Thecc1EG030066, Thecc1EG030081, Thecc1EG030147, Thecc1EG030180, Thecc1EG030221, Thecc1EG030263, Thecc1EG030266, Thecc1EG030287, Thecc1EG030289, Thecc1EG030290, Thecc1EG030322, Thecc1EG030352, Thecc1EG030398, Thecc1EG030430,
Thecc1EG030439, Thecc1EG030500, Thecc1EG030515, Thecc1EG030517, Thecc1EG030609, Thecc1EG030616, Thecc1EG030629, Thecc1EG030630, Thecc1EG030731, Thecc1EG030732, Thecc1EG030838, Thecc1EG030841, Thecc1EG030842, Thecc1EG030865, Thecc1EG030903, Thecc1EG030970, Thecc1EG030977, Thecc1EG031043, Thecc1EG031080, Thecc1EG031287, Thecc1EG031301, Thecc1EG031308, Thecc1EG031332, Thecc1EG031348, Thecc1EG031349,
Thecc1EG031358, Thecc1EG031427, Thecc1EG031438, Thecc1EG031496, Thecc1EG031512, Thecc1EG031644, Thecc1EG031682, Thecc1EG031685, Thecc1EG031744, Thecc1EG031864, Thecc1EG031895, Thecc1EG031948, Thecc1EG031958, Thecc1EG032005, Thecc1EG032067, Thecc1EG032085, Thecc1EG032143, Thecc1EG032174, Thecc1EG032189, Thecc1EG032232, Thecc1EG032282, Thecc1EG032298, Thecc1EG032319, Thecc1EG032320, Thecc1EG032411,
Thecc1EG032441, Thecc1EG032474, Thecc1EG032940, Thecc1EG032944, Thecc1EG032983, Thecc1EG033008, Thecc1EG033009, Thecc1EG033021, Thecc1EG033266, Thecc1EG033316, Thecc1EG033452, Thecc1EG033484, Thecc1EG033493, Thecc1EG033518, Thecc1EG033572, Thecc1EG033589, Thecc1EG033763, Thecc1EG033770, Thecc1EG033791, Thecc1EG033799, Thecc1EG033824, Thecc1EG033832, Thecc1EG033837, Thecc1EG033898, Thecc1EG033915,
Thecc1EG033940, Thecc1EG033965, Thecc1EG033966, Thecc1EG033983, Thecc1EG033990, Thecc1EG034008, Thecc1EG034010, Thecc1EG034058, Thecc1EG034079, Thecc1EG034120, Thecc1EG034128, Thecc1EG034189, Thecc1EG034191, Thecc1EG034194, Thecc1EG034220, Thecc1EG034221, Thecc1EG034227, Thecc1EG034231, Thecc1EG034232, Thecc1EG034246, Thecc1EG034283, Thecc1EG034291, Thecc1EG034351, Thecc1EG034360, Thecc1EG034420,
Thecc1EG034446, Thecc1EG034453, Thecc1EG034455, Thecc1EG034473, Thecc1EG034485, Thecc1EG034509, Thecc1EG034514, Thecc1EG034527, Thecc1EG034554, Thecc1EG034608, Thecc1EG034612, Thecc1EG034686, Thecc1EG034695, Thecc1EG034696, Thecc1EG034727, Thecc1EG034728, Thecc1EG034733, Thecc1EG034738, Thecc1EG034819, Thecc1EG034821, Thecc1EG034839, Thecc1EG034886, Thecc1EG034953, Thecc1EG034993, Thecc1EG035015,
Thecc1EG035026, Thecc1EG035027, Thecc1EG035033, Thecc1EG035059, Thecc1EG035065, Thecc1EG035073, Thecc1EG035118, Thecc1EG035120, Thecc1EG035141, Thecc1EG035160, Thecc1EG035181, Thecc1EG035186, Thecc1EG035216, Thecc1EG035252, Thecc1EG035303, Thecc1EG035350, Thecc1EG035440, Thecc1EG035450, Thecc1EG035453, Thecc1EG035455, Thecc1EG035487, Thecc1EG035488, Thecc1EG035500, Thecc1EG035622, Thecc1EG035623,
Thecc1EG035632, Thecc1EG035633, Thecc1EG035658, Thecc1EG035660, Thecc1EG035678, Thecc1EG035690, Thecc1EG035747, Thecc1EG035994, Thecc1EG036047, Thecc1EG036068, Thecc1EG036232, Thecc1EG036270, Thecc1EG036292, Thecc1EG036313, Thecc1EG036317, Thecc1EG036359, Thecc1EG036375, Thecc1EG036376, Thecc1EG036377, Thecc1EG036399, Thecc1EG036423, Thecc1EG036480, Thecc1EG036592, Thecc1EG036774, Thecc1EG036789,
Thecc1EG036791, Thecc1EG036793, Thecc1EG036794, Thecc1EG036821, Thecc1EG036823, Thecc1EG036827, Thecc1EG036829, Thecc1EG036845, Thecc1EG036876, Thecc1EG036889, Thecc1EG036892, Thecc1EG036903, Thecc1EG036912, Thecc1EG036919, Thecc1EG036992, Thecc1EG037020, Thecc1EG037023, Thecc1EG037065, Thecc1EG037121, Thecc1EG037162, Thecc1EG037174, Thecc1EG037212, Thecc1EG037235, Thecc1EG037248, Thecc1EG037251,
Thecc1EG037320, Thecc1EG037331, Thecc1EG037346, Thecc1EG037370, Thecc1EG037398, Thecc1EG037399, Thecc1EG037408, Thecc1EG037431, Thecc1EG037438, Thecc1EG037467, Thecc1EG037470, Thecc1EG037484, Thecc1EG037486, Thecc1EG037528, Thecc1EG037563, Thecc1EG037579, Thecc1EG037580, Thecc1EG037626, Thecc1EG037635, Thecc1EG037707, Thecc1EG037711, Thecc1EG037725, Thecc1EG037740, Thecc1EG037814, Thecc1EG037831,
Thecc1EG037841, Thecc1EG037868, Thecc1EG037870, Thecc1EG037871, Thecc1EG037888, Thecc1EG037910, Thecc1EG037911, Thecc1EG038015, Thecc1EG038016, Thecc1EG038026, Thecc1EG038042, Thecc1EG038048, Thecc1EG038054, Thecc1EG038061, Thecc1EG038126, Thecc1EG038167, Thecc1EG038177, Thecc1EG038182, Thecc1EG038186, Thecc1EG038202, Thecc1EG038254, Thecc1EG038262, Thecc1EG038300, Thecc1EG038424, Thecc1EG038440,
Thecc1EG038443, Thecc1EG038453, Thecc1EG038487, Thecc1EG038496, Thecc1EG038497, Thecc1EG038540, Thecc1EG038574, Thecc1EG038577, Thecc1EG038608, Thecc1EG038623, Thecc1EG038703, Thecc1EG038802, Thecc1EG038803, Thecc1EG038806, Thecc1EG038810, Thecc1EG038846, Thecc1EG038870, Thecc1EG038873, Thecc1EG038909, Thecc1EG038934, Thecc1EG039191, Thecc1EG039204, Thecc1EG039235, Thecc1EG039247, Thecc1EG039269,
Thecc1EG039300, Thecc1EG039321, Thecc1EG039407, Thecc1EG039636, Thecc1EG039688, Thecc1EG039741, Thecc1EG039916, Thecc1EG039967, Thecc1EG040027, Thecc1EG040176, Thecc1EG040285, Thecc1EG040376, Thecc1EG040461, Thecc1EG040565, Thecc1EG040566, Thecc1EG040596, Thecc1EG040613, Thecc1EG040664, Thecc1EG040707, Thecc1EG040713, Thecc1EG040723, Thecc1EG040725, Thecc1EG040742, Thecc1EG040754, Thecc1EG040786,
Thecc1EG040793, Thecc1EG040841, Thecc1EG040842, Thecc1EG040847, Thecc1EG040905, Thecc1EG040944, Thecc1EG040961, Thecc1EG040962, Thecc1EG041005, Thecc1EG041186, Thecc1EG041218, Thecc1EG041227, Thecc1EG041228, Thecc1EG041248, Thecc1EG041279, Thecc1EG041286, Thecc1EG041332, Thecc1EG041341, Thecc1EG041376, Thecc1EG041383, Thecc1EG041547, Thecc1EG041584, Thecc1EG041605, Thecc1EG041620, Thecc1EG041621,
Thecc1EG041629, Thecc1EG041638, Thecc1EG041727, Thecc1EG041762, Thecc1EG041779, Thecc1EG041796, Thecc1EG041878, Thecc1EG041892, Thecc1EG041898, Thecc1EG041906, Thecc1EG041907, Thecc1EG041985, Thecc1EG041989, Thecc1EG042085, Thecc1EG042136, Thecc1EG042172, Thecc1EG042176, Thecc1EG042178, Thecc1EG042196, Thecc1EG042286, Thecc1EG042294, Thecc1EG042298, Thecc1EG042300, Thecc1EG042578, Thecc1EG042646,
Thecc1EG042648, Thecc1EG042670, Thecc1EG042687, Thecc1EG042700, Thecc1EG042715, Thecc1EG042729, Thecc1EG042741, Thecc1EG042755, Thecc1EG042773, Thecc1EG042791, Thecc1EG042813, Thecc1EG042815, Thecc1EG042856, Thecc1EG042860, Thecc1EG042862, Thecc1EG042912, Thecc1EG042933, Thecc1EG042954, Thecc1EG042967, Thecc1EG042970, Thecc1EG043038, Thecc1EG043084, Thecc1EG043109, Thecc1EG043119, Thecc1EG043264,
Thecc1EG043275, Thecc1EG043303, Thecc1EG043306, Thecc1EG043308, Thecc1EG043387, Thecc1EG043418, Thecc1EG043508, Thecc1EG043656, Thecc1EG043884, Thecc1EG043925, Thecc1EG044134, Thecc1EG044211, Thecc1EG044212, Thecc1EG044260, Thecc1EG044398, Thecc1EG044690, Thecc1EG044775, Thecc1EG044829, Thecc1EG044984, Thecc1EG045121, Thecc1EG045123, Thecc1EG045136, Thecc1EG045249, Thecc1EG045288, Thecc1EG045312,
Thecc1EG045335, Thecc1EG045385, Thecc1EG045457, Thecc1EG045473, Thecc1EG045493, Thecc1EG045494, Thecc1EG045543, Thecc1EG045544, Thecc1EG045701, Thecc1EG045720, Thecc1EG045925, Thecc1EG046070, Thecc1EG046086, Thecc1EG046087, Thecc1EG046279, Thecc1EG046687, Thecc1EG046725, Thecc1EG046739, Thecc1EG046768, Thecc1EG046780, Thecc1EG046888, Thecc1EG046894, Thecc1EG046922, Thecc1EG046941, Thecc1EG046945,
Thecc1EG046978, Thecc1EG046980, Thecc1EG046989, Thecc1EG047057, Thecc1EG047060, Thecc1EG047075, Thecc1EG047090, Thecc1EG047097
